# Cellular respiration > oxidative phosphorylation > NADH dehydrogenase complex > module Q (electron output) > component NQO9/TYKY

Organism: Tripterygium wilfordii
Source: MapMan bin assignment (PLAZA 5.0)

Genes assigned to this bin (2):
- TWI31G1137
- TWI75G0915

Identifier: 2.4.1.2.4
Parent bin: Cellular respiration > oxidative phosphorylation > NADH dehydrogenase complex > module Q (electron output)
